# Peptidoglycan biosynthesis - Nocardiopsis gilva
KEGG pathway ngv00550
Organism: Nocardiopsis gilva (Prokaryotes > Bacteria > Actinomycetota > Nocardiopsis)
Derived from the reference map by orthology, which does not show that the pathway is active here.
Class: Metabolism > Glycan biosynthesis and metabolism

Peptidoglycan is a macromolecule made of long aminosugar strands cross-linked by short peptides. It forms the cell wall in bacteria surrounding the cytoplasmic membrane. The glycan strands are typically comprised of repeating N-acetylglucosamine (GlcNAc) and N-acetylmuramic acid (MurNAc) disaccharides. Each MurNAc is linked to a peptide of three to five amino acid residues. Disaccharide subunits are first assembled on the cytoplasmic side of the bacterial membrane on a polyisoprenoid anchor (lipid I and II). Polymerization of disaccharide subunits by transglycosylases and cross-linking of glycan strands by transpeptidases occur on the other side of the membrane. Bacterial cell wall biosynthesis inhibitors form a major class of antibiotics.

## Reactions
* UDP-N-acetyl-alpha-D-glucosamine => UDP-N-acetyl-3-(1-carboxyvinyl)-D-glucosamine. Phosphoenolpyruvate + UDP-N-acetyl-alpha-D-glucosamine <=> UDP-N-acetyl-3-(1-carboxyvinyl)-D-glucosamine + Orthophosphate (R00660, EC 2.5.1.7). Catalysed by UDP-N-acetylglucosamine 1-carboxyvinyltransferase: murA (CDO52_01115), CDO52_01275.
* UDP-N-acetyl-3-(1-carboxyvinyl)-D-glucosamine => UDP-N-acetylmuramate. UDP-N-acetylmuramate + NAD+ <=> UDP-N-acetyl-3-(1-carboxyvinyl)-D-glucosamine + NADH + H+ (R03191, EC 1.3.1.98). Catalysed by UDP-N-acetylmuramate dehydrogenase: CDO52_25325.
* UDP-N-acetylmuramate => UDP-N-acetylmuramoyl-L-alanine. ATP + UDP-N-acetylmuramate + L-Alanine <=> ADP + Orthophosphate + UDP-N-acetylmuramoyl-L-alanine (R03193, EC 6.3.2.8). Catalysed by UDP-N-acetylmuramate--alanine ligase: CDO52_12085.
* UDP-N-acetylmuramoyl-L-alanine => UDP-N-acetylmuramoyl-L-alanyl-D-glutamate. ATP + UDP-N-acetylmuramoyl-L-alanine + D-Glutamate <=> ADP + Orthophosphate + UDP-N-acetylmuramoyl-L-alanyl-D-glutamate (R02783, EC 6.3.2.9). Catalysed by UDP-N-acetylmuramoylalanine--D-glutamate ligase: CDO52_12070.
* UDP-N-acetylmuramoyl-L-alanyl-gamma-D-glutamyl-L-lysine + D-Alanyl-D-alanine => UDPMurNAc(oyl-L-Ala-D-gamma-Glu-L-Lys-D-Ala-D-Ala). ATP + UDP-N-acetylmuramoyl-L-alanyl-gamma-D-glutamyl-L-lysine + D-Alanyl-D-alanine <=> ADP + Orthophosphate + UDPMurNAc(oyl-L-Ala-D-gamma-Glu-L-Lys-D-Ala-D-Ala) (R04573, EC 6.3.2.10). Catalysed by UDP-N-acetylmuramoyl-tripeptide--D-alanyl-D-alanine ligase: CDO52_12060.
* UDPMurNAc(oyl-L-Ala-D-gamma-Glu-L-Lys-D-Ala-D-Ala) + di-trans,poly-cis-Undecaprenyl phosphate => MurAc(oyl-L-Ala-D-gamma-Glu-L-Lys-D-Ala-D-Ala)-diphospho-undecaprenol. UDPMurNAc(oyl-L-Ala-D-gamma-Glu-L-Lys-D-Ala-D-Ala) + di-trans,poly-cis-Undecaprenyl phosphate <=> UMP + MurAc(oyl-L-Ala-D-gamma-Glu-L-Lys-D-Ala-D-Ala)-diphospho-undecaprenol (R05629, EC 2.7.8.13). Catalysed by phospho-N-acetylmuramoyl-pentapeptide-transferase: CDO52_12065.
* MurAc(oyl-L-Ala-D-gamma-Glu-L-Lys-D-Ala-D-Ala)-diphospho-undecaprenol => Undecaprenyl-diphospho-N-acetylmuramoyl-(N-acetylglucosamine)-L-alanyl-gamma-D-glutamyl-L-lysyl-D-alanyl-D-alanine. MurAc(oyl-L-Ala-D-gamma-Glu-L-Lys-D-Ala-D-Ala)-diphospho-undecaprenol + UDP-N-acetyl-alpha-D-glucosamine <=> Undecaprenyl-diphospho-N-acetylmuramoyl-(N-acetylglucosamine)-L-alanyl-gamma-D-glutamyl-L-lysyl-D-alanyl-D-alanine + UDP (R05662, EC 2.4.1.227). Catalysed by UDP-N-acetylglucosamine--N-acetylmuramyl-(pentapeptide) pyrophosphoryl-undecaprenol N-acetylglucosamine transferase: murG (CDO52_12080).
* Undecaprenyl-diphospho-N-acetylmuramoyl-(N-acetylglucosamine)-L-alanyl-gamma-D-glutamyl-L-lysyl-D-alanyl-D-alanine => Undecaprenyl-diphospho-N-acetylmuramoyl-(N-acetylglucosamine)-L-alanyl-D-isoglutaminyl-L-lysyl-D-alanyl-D-alanine. ATP + Undecaprenyl-diphospho-N-acetylmuramoyl-(N-acetylglucosamine)-L-alanyl-gamma-D-glutamyl-L-lysyl-D-alanyl-D-alanine + Ammonia <=> ADP + Orthophosphate + Undecaprenyl-diphospho-N-acetylmuramoyl-(N-acetylglucosamine)-L-alanyl-D-isoglutaminyl-L-lysyl-D-alanyl-D-alanine (R05030, EC 6.3.5.13). Catalysed by lipid II isoglutaminyl synthase (glutamine-hydrolysing): CDO52_04665; lipid II isoglutaminyl synthase (glutamine-hydrolysing): CDO52_04660.
* UDP-N-acetylmuramoyl-L-alanyl-D-glutamate => UDP-N-acetylmuramoyl-L-alanyl-gamma-D-glutamyl-meso-2,6-diaminopimelate. ATP + UDP-N-acetylmuramoyl-L-alanyl-D-glutamate + meso-2,6-Diaminoheptanedioate <=> ADP + Orthophosphate + UDP-N-acetylmuramoyl-L-alanyl-gamma-D-glutamyl-meso-2,6-diaminopimelate (R02788, EC 6.3.2.13). Catalysed by UDP-N-acetylmuramoyl-L-alanyl-D-glutamate--2,6-diaminopimelate ligase: CDO52_12055.
* UDP-N-acetylmuramoyl-L-alanyl-gamma-D-glutamyl-meso-2,6-diaminopimelate + D-Alanyl-D-alanine => UDP-N-acetylmuramoyl-L-alanyl-D-glutamyl-6-carboxy-L-lysyl-D-alanyl-D-alanine. ATP + UDP-N-acetylmuramoyl-L-alanyl-gamma-D-glutamyl-meso-2,6-diaminopimelate + D-Alanyl-D-alanine <=> ADP + Orthophosphate + UDP-N-acetylmuramoyl-L-alanyl-D-glutamyl-6-carboxy-L-lysyl-D-alanyl-D-alanine (R04617, EC 6.3.2.10). Catalysed by UDP-N-acetylmuramoyl-tripeptide--D-alanyl-D-alanine ligase: CDO52_12060.
* UDP-N-acetylmuramoyl-L-alanyl-D-glutamyl-6-carboxy-L-lysyl-D-alanyl-D-alanine + di-trans,poly-cis-Undecaprenyl phosphate => Undecaprenyl-diphospho-N-acetylmuramoyl-L-alanyl-D-glutamyl-meso-2,6-diaminopimeloyl-D-alanyl-D-alanine. UDP-N-acetylmuramoyl-L-alanyl-D-glutamyl-6-carboxy-L-lysyl-D-alanyl-D-alanine + di-trans,poly-cis-Undecaprenyl phosphate <=> UMP + Undecaprenyl-diphospho-N-acetylmuramoyl-L-alanyl-D-glutamyl-meso-2,6-diaminopimeloyl-D-alanyl-D-alanine (R05630, EC 2.7.8.13). Catalysed by phospho-N-acetylmuramoyl-pentapeptide-transferase: CDO52_12065.
* Undecaprenyl-diphospho-N-acetylmuramoyl-L-alanyl-D-glutamyl-meso-2,6-diaminopimeloyl-D-alanyl-D-alanine => Undecaprenyl-diphospho-N-acetylmuramoyl-(N-acetylglucosamine)-L-alanyl-D-glutamyl-meso-2,6-diaminopimeloyl-D-alanyl-D-alanine. Undecaprenyl-diphospho-N-acetylmuramoyl-L-alanyl-D-glutamyl-meso-2,6-diaminopimeloyl-D-alanyl-D-alanine + UDP-N-acetyl-alpha-D-glucosamine <=> Undecaprenyl-diphospho-N-acetylmuramoyl-(N-acetylglucosamine)-L-alanyl-D-glutamyl-meso-2,6-diaminopimeloyl-D-alanyl-D-alanine + UDP (R05032, EC 2.4.1.227). Catalysed by UDP-N-acetylglucosamine--N-acetylmuramyl-(pentapeptide) pyrophosphoryl-undecaprenol N-acetylglucosamine transferase: murG.
* UDP-N-acetyl-3-(1-carboxyvinyl)-D-glucosamine => UDP-N-acetylmuramate. UDP-N-acetylmuramate + NADP+ <=> UDP-N-acetyl-3-(1-carboxyvinyl)-D-glucosamine + NADPH + H+ (R03192, EC 1.3.1.98). Catalysed by UDP-N-acetylmuramate dehydrogenase: CDO52_25325.
* D-Alanine <=> D-Alanyl-D-alanine. ATP + 2 D-Alanine <=> ADP + Orthophosphate + D-Alanyl-D-alanine (R01150, EC 6.3.2.4). Catalysed by D-alanine-D-alanine ligase: CDO52_22330, CDO52_14590.
* di-trans,poly-cis-Undecaprenyl diphosphate => di-trans,poly-cis-Undecaprenyl phosphate. di-trans,poly-cis-Undecaprenyl diphosphate + H2O <=> di-trans,poly-cis-Undecaprenyl phosphate + Orthophosphate (R05627, EC 3.6.1.27). Catalysed by undecaprenyl-diphosphatase: CDO52_17425.

## Other genes on the map
* mrdA (CDO52_20280): penicillin-binding protein 2 [K05515; EC 3.4.16.4]
* CDO52_12050: peptidoglycan glycosyltransferase [K03587; EC 3.4.16.4]
* CDO52_02495: penicillin-binding protein 2 [K05364]
* CDO52_02510: peptidoglycan glycosyltransferase [K05364]
* dacB (CDO52_09275): D-alanyl-D-alanine carboxypeptidase/D-alanyl-D-alanine-endopeptidase [K07259; EC 3.4.16.4, 3.4.21.-]
* dacB (CDO52_25805): D-alanyl-D-alanine carboxypeptidase/D-alanyl-D-alanine-endopeptidase [K07259; EC 3.4.16.4, 3.4.21.-]
* CDO52_19360: hypothetical protein [K07260; EC 3.4.17.14]
